Vesicle trafficking > endocytic trafficking > endocytic recycling > regulatory protein (EHD)
Quercus lobata, MapMan bin assignment (PLAZA 5.0)

Identifier: 22.4.4.1
Parent bin: Vesicle trafficking > endocytic trafficking > endocytic recycling

Genes assigned to this bin (3):
- QL05p069950
- LOC115978828 (EH domain-containing protein 1-like)
- LOC115957254 (EH domain-containing protein 1)
